fwgem Scytosiphon promiscuus MALE: NAD de novo biosynthesis IV (anaerobic)
Organism: Scytosiphon promiscuus
5 reactions and 5 genes.

- 2-iminosuccinate + glycerone phosphate => quinolinate + 2 H2O + phosphate in the cytosol. quinolinate synthase, encoded by S_promiscuus_M_contig52_15267_1.
- 5-phospho-α-D-ribose 1-diphosphate + quinolinate + 2 H+ => β-nicotinate D-ribonucleotide + diphosphate + CO2 in the cytosol. Nicotinate-nucleotide:pyrophosphate phosphoribosyltransferase, encoded by S_promiscuus_M_contig34_10779_1.
- β-nicotinate D-ribonucleotide + ATP + H+ => nicotinate adenine dinucleotide + diphosphate in the cytosol. ATP:nicotinamide-nucleotide adenylyltransferase, encoded by (S_promiscuus_M_contig9_18647_1) or (S_promiscuus_M_contig26_7803_1).
- ATP + nicotinate adenine dinucleotide + L-glutamine + H2O => H+ + L-glutamate + AMP + diphosphate + NAD+ in the cytosol. Deamido-NAD+:L-glutamine amido-ligase (AMP-forming), encoded by S_promiscuus_M_contig4_12648_1.
- ammonium + ATP + nicotinate adenine dinucleotide => AMP + diphosphate + NAD+ + H+ in the cytosol. NAD+ synthase, encoded by S_promiscuus_M_contig4_12648_1.

Genes: S_promiscuus_M_contig4_12648_1, S_promiscuus_M_contig9_18647_1, S_promiscuus_M_contig26_7803_1, S_promiscuus_M_contig52_15267_1, S_promiscuus_M_contig34_10779_1